C5-Branched dibasic acid metabolism - Vibrio paracholerae
KEGG pathway vpl00660
Organism: Vibrio paracholerae (Prokaryotes > Bacteria > other Gammaproteobacteria > Vibrio)
The steps and any description are KEGG's general ones. This genome's genes are matched to them by orthology.
Class: Metabolism > Carbohydrate metabolism

[Isoleucine biosynthesis, pyruvate => 2-oxobutanoate (module M00535, partly present)]
1) Pyruvate => (R)-2-Methylmalate. Reaction R07399. No gene is listed for this step.
2) (R)-2-Methylmalate <=> 2-Methylmaleate. (R)-2-Methylmalate <=> 2-Methylmaleate + H2O (R03896, EC 4.2.1.35). Catalysed by 3-isopropylmalate/(R)-2-methylmalate dehydratase large subunit: leuC (SA104470976_00336); 3-isopropylmalate/(R)-2-methylmalate dehydratase small subunit: leuD (SA104470976_00335).
3) 2-Methylmaleate <=> D-erythro-3-Methylmalate. 2-Methylmaleate + H2O <=> D-erythro-3-Methylmalate (R03898, EC 4.2.1.35). Catalysed by 3-isopropylmalate/(R)-2-methylmalate dehydratase large subunit: leuC; 3-isopropylmalate/(R)-2-methylmalate dehydratase small subunit: leuD.
4) D-erythro-3-Methylmalate <=> 2-Oxobutanoate. 2-Oxobutanoate + CO2 + NADH + H+ <=> D-erythro-3-Methylmalate + NAD+ (R00994, EC 1.1.1.85). Catalysed by 3-isopropylmalate dehydrogenase: leuB (SA104470976_00337).

[Further reactions]
Pyruvate => (S)-2-Acetolactate. (S)-2-Acetolactate + CO2 <=> 2 Pyruvate (R00226, EC 2.2.1.6). Catalysed by acetolactate synthase I/II/III large subunit: ilvG (SA104470976_00022), ilvI_2 (SA104470976_00344), budB (SA104470976_01315); acetolactate synthase I/III small subunit: ilvH (SA104470976_00345); acetolactate synthase II small subunit: ilvM (SA104470976_00021).
(S)-2-Acetolactate => (R)-Acetoin. (S)-2-Acetolactate <=> (R)-Acetoin + CO2 (R02948, EC 4.1.1.5). Catalysed by acetolactate decarboxylase: aldB (SA104470976_01314).
Itaconate <=> Itaconyl-CoA. ATP + Itaconate + CoA <=> ADP + Orthophosphate + Itaconyl-CoA (R02404, EC 6.2.1.5). Catalysed by succinyl-CoA synthetase alpha subunit: sucD (SA104470976_00730); succinyl-CoA synthetase beta subunit: sucC (SA104470976_00729).
